Organism: Pseudonocardia sediminis. Proteins placed by automatic annotation (unreviewed entries).

Sub-pathway: IMP from 5-formamido-1-(5-phospho-D-ribosyl)imidazole-4-carboxamide
Step 1 of 1: IMP cyclohydrolase (EC 3.5.4.10); phosphoribosylaminoimidazolecarboxamide formyltransferase (EC 2.1.2.3). Genes: purH (EV383_5235, A0A4Q7V1T1)
  IMP + H2O = 5-formamido-1-(5-phospho-D-ribosyl)imidazole-4-carboxamide [RHEA:18445]
  (6R)-10-formyltetrahydrofolate + 5-amino-1-(5-phospho-beta-D-ribosyl)imidazole-4-carboxamide = 5-formamido-1-(5-phospho-D-ribosyl)imidazole-4-carboxamide + (6S)-5,6,7,8-tetrahydrofolate [RHEA:22192]

Sub-pathway: N(1)-(5-phospho-D-ribosyl)glycinamide from 5-phospho-alpha-D-ribose 1-diphosphate
Step 1 of 2: amidophosphoribosyltransferase (EC 2.4.2.14). Genes: purF (EV383_0440, A0A4Q7UUD9)
  5-phospho-beta-D-ribosylamine + L-glutamate + diphosphate = 5-phospho-alpha-D-ribose 1-diphosphate + L-glutamine + H2O [RHEA:14905]
Step 2 of 2: phosphoribosylamine--glycine ligase (EC 6.3.4.13). Genes: purD (EV383_0425, A0A4Q7URM3)
  5-phospho-beta-D-ribosylamine + glycine + ATP = N(1)-(5-phospho-beta-D-ribosyl)glycinamide + ADP + phosphate + H(+) [RHEA:17453]

Sub-pathway: N(2)-formyl-N(1)-(5-phospho-D-ribosyl)glycinamide from N(1)-(5-phospho-D-ribosyl)glycinamide (10-formyl THF route)
Step 1 of 1: phosphoribosylglycinamide formyltransferase 1 (EC 2.1.2.2). Genes: purN (EV383_5236, A0A4Q7V1C3)
  N(1)-(5-phospho-beta-D-ribosyl)glycinamide + (6R)-10-formyltetrahydrofolate = N(2)-formyl-N(1)-(5-phospho-beta-D-ribosyl)glycinamide + (6S)-5,6,7,8-tetrahydrofolate + H(+) [RHEA:15053]

Sub-pathway: N(2)-formyl-N(1)-(5-phospho-D-ribosyl)glycinamide from N(1)-(5-phospho-D-ribosyl)glycinamide (formate route)
Step 1 of 1: phosphoribosylglycinamide formyltransferase 2 (EC 6.3.1.21). Genes: purT (EV383_3119, A0A4Q7UYR4)
  N(1)-(5-phospho-beta-D-ribosyl)glycinamide + formate + ATP = N(2)-formyl-N(1)-(5-phospho-beta-D-ribosyl)glycinamide + ADP + phosphate + H(+) [RHEA:24829]

Sub-pathway: 5-amino-1-(5-phospho-D-ribosyl)imidazole from N(2)-formyl-N(1)-(5-phospho-D-ribosyl)glycinamide
Step 1 of 2: phosphoribosylformylglycinamidine synthase (EC 6.3.5.3). Genes: purL (EV383_0438, A0A4Q7UPF3), purS (EV383_0435, A0A4Q7URN3)
  N(2)-formyl-N(1)-(5-phospho-beta-D-ribosyl)glycinamide + L-glutamine + ATP + H2O = 2-formamido-N(1)-(5-O-phospho-beta-D-ribosyl)acetamidine + L-glutamate + ADP + phosphate + H(+) [RHEA:17129]
Step 1 of 2: phosphoribosylformylglycinamidine synthase (EC 6.3.5.3); glutaminase (EC 3.5.1.2). Genes: purQ (EV383_0436, A0A4Q7UPT6)
  N(2)-formyl-N(1)-(5-phospho-beta-D-ribosyl)glycinamide + L-glutamine + ATP + H2O = 2-formamido-N(1)-(5-O-phospho-beta-D-ribosyl)acetamidine + L-glutamate + ADP + phosphate + H(+) [RHEA:17129]
  L-glutamine + H2O = L-glutamate + NH4(+) [RHEA:15889]
Step 2 of 2: phosphoribosylformylglycinamidine cyclo-ligase (EC 6.3.3.1). Genes: purM (EV383_0441, A0A4V2FQD7)
  2-formamido-N(1)-(5-O-phospho-beta-D-ribosyl)acetamidine + ATP = 5-amino-1-(5-phospho-beta-D-ribosyl)imidazole + ADP + phosphate + H(+) [RHEA:23032]

Sub-pathway: 5-amino-1-(5-phospho-D-ribosyl)imidazole-4-carboxylate from 5-amino-1-(5-phospho-D-ribosyl)imidazole (N5-CAIR route)
Step 1 of 2: 5-(carboxyamino)imidazole ribonucleotide synthase (EC 6.3.4.18). Genes: purK (EV383_5151, A0A4Q7V612)
  5-amino-1-(5-phospho-beta-D-ribosyl)imidazole + hydrogencarbonate + ATP = 5-carboxyamino-1-(5-phospho-D-ribosyl)imidazole + ADP + phosphate + 2 H(+) [RHEA:19317]
Step 2 of 2: 5-(carboxyamino)imidazole ribonucleotide mutase (EC 5.4.99.18). Genes: purE (EV383_5150, A0A4Q7V147)
  5-carboxyamino-1-(5-phospho-D-ribosyl)imidazole + H(+) = 5-amino-1-(5-phospho-D-ribosyl)imidazole-4-carboxylate [RHEA:13193]

Sub-pathway: 5-amino-1-(5-phospho-D-ribosyl)imidazole-4-carboxamide from 5-amino-1-(5-phospho-D-ribosyl)imidazole-4-carboxylate
Step 1 of 2: phosphoribosylaminoimidazolesuccinocarboxamide synthase (EC 6.3.2.6). Genes: purC (EV383_0431, A0A4V2FQ69)
  5-amino-1-(5-phospho-D-ribosyl)imidazole-4-carboxylate + L-aspartate + ATP = (2S)-2-[5-amino-1-(5-phospho-beta-D-ribosyl)imidazole-4-carboxamido]succinate + ADP + phosphate + 2 H(+) [RHEA:22628]
Step 2 of 2: adenylosuccinate lyase (EC 4.3.2.2). Genes: EV383_0430 (A0A4Q7UUC8)
  (2S)-2-[5-amino-1-(5-phospho-beta-D-ribosyl)imidazole-4-carboxamido]succinate = 5-amino-1-(5-phospho-beta-D-ribosyl)imidazole-4-carboxamide + fumarate [RHEA:23920]
  N(6)-(1,2-dicarboxyethyl)-AMP = fumarate + AMP [RHEA:16853]

Sub-pathway: formate from 10-formyl-5,6,7,8-tetrahydrofolate
Step 1 of 1: formyltetrahydrofolate deformylase (EC 3.5.1.10). Genes: purU (EV383_0567, A0A4Q7UUP7)
  (6R)-10-formyltetrahydrofolate + H2O = (6S)-5,6,7,8-tetrahydrofolate + formate + H(+) [RHEA:19833]

Pathway: IMP biosynthesis via de novo pathway (purine metabolism) in Pseudonocardia sediminis.
